Organism: Pisum sativum
Source: MapMan bin assignment (PLAZA 5.0)

Nicotinate transporter (1):
Psat7g264680

Organic cation transporter (9):
Psat7g227560, Psat6g050800, Psat4g145960, Psat5g249160, Psat7g160200, Psat5g249000, Psat6g050680, Psat5g249120, Psat4g170600

MapMan bin: Solute transport > carrier-mediated transport > MFS superfamily > OCT family
Identifier: 24.2.2.3
Parent bin: Solute transport > carrier-mediated transport > MFS superfamily
Child terms with annotated genes: Solute transport > carrier-mediated transport > MFS superfamily > OCT family > nicotinate transporter (NiaP) (1); Solute transport > carrier-mediated transport > MFS superfamily > OCT family > organic cation transporter (OCT) (9)
